One subsystem of Gemmobacter-aquarius (paromita98/RECONSTRUCTION-OF-GENOME-SCALE-METABOLIC-MODEL), a genome-scale metabolic model of Paragemmobacter aquarius: 10 reactions and 2 genes.

reaction | equation | compartment | EC | gene rule | PMID
3-cis-Dodecenoyl-CoA delta3-cis-delta2-trans-isomerase | (3Z)-Dodecenoyl-CoA <=> H+ + (2E)-Dodecenoyl-CoA | cytosol | 5.3.3.8 | NZ_CP028918_1_3273665_3275830 | -
cis,cis-3,6-Dodecadienoyl-CoA delta3-cis-delta2-trans-isomerase | cis,cis-3,6-Dodecadienoyl-CoA <=> trans,cis-Lauro-2,6-dienoyl-CoA | cytosol | 5.3.3.8 | NZ_CP028918_1_3273665_3275830 | -
hexadecenoyl-coa cis-trans isomerization | Hexadecenoyl-CoA => H+ + (2E)-Hexadecenoyl-CoA | cytosol | 5.3.3.8 | NZ_CP028918_1_3273665_3275830 | -
Octadecenoyl-coa cis-trans isomerization | Octadecenoyl-CoA => (2E)-Octadecenoyl-CoA | cytosol | 5.3.3.8 | NZ_CP028918_1_3273665_3275830 | -
tetradecenoyl-coa cis-trans isomerization | Tetradecenoyl-CoA => H+ + (2E)-Tetradecenoyl-CoA | cytosol | 5.3.3.8 | NZ_CP028918_1_3273665_3275830 | -
acyl-CoA oxidase (octadecanoyl-CoA), peroxisomal | H+ + O2 + strcoa => H2O2 + (2E)-Octadecenoyl-CoA | cytosol | 1.3.3.6 | NZ_CP028918_1_1458708_1457545 | -
acyl-CoA oxidase (hexadecanoyl-CoA), peroxisomal | O2 + Palmitoyl-CoA => H2O2 + (2E)-Hexadecenoyl-CoA | cytosol | 1.3.3.6 | NZ_CP028918_1_1458708_1457545 | -
acyl-CoA oxidase | O2 + Myristoyl-CoA => H2O2 + (2E)-Tetradecenoyl-CoA | cytosol | 1.3.3.6 | NZ_CP028918_1_1458708_1457545 | -
acyl-CoA oxidase (dodecanoyl-CoA), peroxisomal | O2 + Lauroyl-CoA => H2O2 + (2E)-Dodecenoyl-CoA | cytosol | 1.3.3.6 | NZ_CP028918_1_1458708_1457545 | -
acyl-CoA oxidase (decanoyl-CoA), peroxisomal | O2 + Decanoyl-CoA => H2O2 + (2E)-Decenoyl-CoA | cytosol | 1.3.3.6 | NZ_CP028918_1_1458708_1457545 | -

Subsystem: fatty acid beta-oxidation V (unsaturated, odd number, di-isomerase-dependent)